Coenzyme F0 biosynthesis in Mycolicibacterium psychrotolerans

Class: Cofactor biosynthesis. Proteins placed by automatic annotation (unreviewed entries).

Member: 5-amino-6-(D-ribitylamino)uracil--L-tyrosine 4-hydroxyphenyl transferase (EC 2.5.1.147); 7,8-didemethyl-8-hydroxy-5-deazariboflavin synthase (EC 4.3.1.32). Genes: fbiC (MPSYJ_23260, A0A7I7M9K1)
  5-amino-6-(D-ribitylamino)uracil + L-tyrosine + S-adenosyl-L-methionine = 5-amino-5-(4-hydroxybenzyl)-6-(D-ribitylimino)-5,6-dihydrouracil + 2-iminoacetate + 5'-deoxyadenosine + L-methionine + H(+) [RHEA:55200]
  5-amino-5-(4-hydroxybenzyl)-6-(D-ribitylimino)-5,6-dihydrouracil + S-adenosyl-L-methionine = 7,8-didemethyl-8-hydroxy-5-deazariboflavin + 5'-deoxyadenosine + L-methionine + NH4(+) + H(+) [RHEA:55204]
